Nitrate reduction (assimilation) in Trametes coccinea BRFM310

Class: Nitrogen metabolism. Proteins placed by automatic annotation (unreviewed entries).

Member: nitrite reductase [NAD(P)H] (EC 1.7.1.4); nitrite reductase (NADH) (EC 1.7.1.15). Genes: PYCCODRAFT_1450252 (A0A1Y2IYB5)
  NH4(+) + 3 NAD(+) + 2 H2O = nitrite + 3 NADH + 5 H(+) [RHEA:24628]
  NH4(+) + 3 NADP(+) + 2 H2O = nitrite + 3 NADPH + 5 H(+) [RHEA:24632]
